A KEGG organism pathway
Organism: Takifugu rubripes (torafugu) (Eukaryotes > Animals > Fishes > other Teleostei)
Genes are placed on KEGG's reference pathway by orthology. The organism may not use every step.

[Reaction sequence 1 (genes listed for only part of it)]
1) L-Histidine => Urocanate. L-Histidine <=> Urocanate + Ammonia (R01168, EC 4.3.1.3). Catalysed by histidine ammonia-lyase: hal (101071208).
2) Urocanate => 4-Imidazolone-5-propanoate. 4-Imidazolone-5-propanoate <=> Urocanate + H2O (R02914, EC 4.2.1.49). Catalysed by urocanate hydratase: uroc1 (101061370).
3) 4-Imidazolone-5-propanoate => N-Formimino-L-glutamate. 4-Imidazolone-5-propanoate + H2O <=> N-Formimino-L-glutamate (R02288, EC 3.5.2.7). Catalysed by imidazolonepropionase: amdhd1 (101073852).
4) N-Formimino-L-glutamate => N-Formyl-L-glutamate. Reaction R02286. No gene is listed for this step.
5) N-Formyl-L-glutamate => L-Glutamate. Reaction R00525. No gene is listed for this step.
* Alternative to steps 4-5: N-Formimino-L-glutamate <=> L-Glutamate. 5-Formiminotetrahydrofolate + L-Glutamate <=> Tetrahydrofolate + N-Formimino-L-glutamate (R02287, EC 2.1.2.5). Catalysed by glutamate formiminotransferase / formiminotetrahydrofolate cyclodeaminase: ftcd (101063507).

[Further reactions]
* Imidazole-4-acetaldehyde => Imidazole-4-acetate. Imidazole-4-acetaldehyde + NAD+ + H2O <=> Imidazole-4-acetate + NADH + H+ (R04065, EC 1.2.1.3). Catalysed by aldehyde dehydrogenase (NAD+): aldh3a2b (101064037), aldh16a1 (101064238), 101075052, 101075274, 101077479; aldehyde dehydrogenase family 9 member A1: aldh9a1b (101062653), 101068320; aldehyde dehydrogenase family 7 member A1: aldh7a1 (101066288).
* N-Formyl-L-aspartate => L-Aspartate. N-Formyl-L-aspartate + H2O <=> Formate + L-Aspartate (R00526, EC 3.5.1.15). Catalysed by aspartoacylase: aspa (101065938).
* Carnosine => L-Histidine. Carnosine + H2O <=> beta-Alanine + L-Histidine (R01166, EC 3.4.13.18). Catalysed by cytosolic nonspecific dipeptidase: cndp2 (101066809).
* L-Histidine => Histamine. L-Histidine <=> Histamine + CO2 (R01167, EC 4.1.1.22). Catalysed by histidine decarboxylase: hdc (101064778).
* Histamine => Imidazole-4-acetaldehyde. Histamine + Oxygen + H2O <=> Imidazole-4-acetaldehyde + Ammonia + Hydrogen peroxide (R02150, EC 1.4.3.22). Catalysed by diamine oxidase: aoc1 (101078662).
* Histamine => N-Methylhistamine. S-Adenosyl-L-methionine + Histamine <=> S-Adenosyl-L-homocysteine + N-Methylhistamine (R02155, EC 2.1.1.8). Catalysed by histamine N-methyltransferase: 101066023.
* N-Methylhistamine => Methylimidazole acetaldehyde. N-Methylhistamine + H2O + Oxygen <=> Methylimidazole acetaldehyde + Ammonia + Hydrogen peroxide (R04674, EC 1.4.3.22, 1.4.3.4). Catalysed by monoamine oxidase: maoa (101063937), 105416526; diamine oxidase: aoc1.
* Methylimidazole acetaldehyde => Methylimidazoleacetic acid. Methylimidazole acetaldehyde + NAD+ + H2O <=> Methylimidazoleacetic acid + NADH + H+ (R04996, EC 1.2.1.5). Catalysed by aldehyde dehydrogenase (NAD(P)+): aldh3b1 (101065057), aldh3b4 (101077066).
* Carnosine => beta-Alanyl-N(pi)-methyl-L-histidine. S-Adenosyl-L-methionine + Carnosine <=> S-Adenosyl-L-homocysteine + beta-Alanyl-N(pi)-methyl-L-histidine (R02144, EC 2.1.1.22). Catalysed by carnosine N-methyltransferase: carnmt1 (101064520).

Name of this pathway: Histidine metabolism - Takifugu rubripes (torafugu)
KEGG pathway tru00340
Class: Metabolism > Amino acid metabolism

[Modules complete in this genome]
* Histidine degradation, histidine => N-formiminoglutamate => glutamate (M00045)
